Organism: Oryza nivara
Source: OnivaraCyc enzyme list, placed on PMN pathways by enzyme name (computationally predicted pathway/genome database)

Reactions in order:
1. 2 H+ + (E)-4-coumaroyl-CoA + H2O + 3 malonyl-CoA => 4 coenzyme A + 3 CO2 + p-coumaroyltriacetate (EC 2.3.1)
   no enzyme is linked to this step in the database
2. H+ + (E)-4-coumaroyl-CoA + 2 malonyl-CoA => bis-noryangonin + 3 coenzyme A + 2 CO2 (EC 2.3.1)
   enzyme: bis-noryangonin synthase, encoded by ONIVA07G09520
3. 3 H+ + (E)-4-coumaroyl-CoA + 3 malonyl-CoA => trans-resveratrol + 4 coenzyme A + 4 CO2 (EC 2.3.1.95)
   no enzyme is linked to this step in the database
4. p-coumaroyltriacetate => p-coumaroyltriacetic acid lactone + H2O (spontaneous)
   follows step 1

Genes (1): ONIVA07G09520

Pathway name: resveratrol biosynthesis

Identifier: PWY-84
Pathway class: Stilbene Biosynthesis; Stilbene Phytoalexin Biosynthesis
Linked pathways: (E)-4-coumaroyl-CoA -> phenylpropanoid biosynthesis
Evidence in the reference record: computational

Summary (from the reference record of this pathway):
General background: Resveratrol (3,5,4'-trihydroxystilbene) is the major polyphenol produced in a restricted number of plant genera with Vitis, Arachis and Pinus as the prime representatives where it is formed as a general response to biotic and abiotic stress. Resveratrol has been recognized as a stilbene-type phytoalexin [PMID 8421520] [PMID 9127691] and represents a parent compound of a family of molecules such as glucosides (e.g. piceid) [PMID 12697026], methylated derivatives (e.g. pterostilbene) and oligomers (α-viniferin, ε-viniferin) [PMID 10552833] with some of them expressing a higher fungicide toxicity than resveratrol itself. The enzyme, stilbene synthase (STS), catalyzing the formation of either resveratrol from p-coumaryl-CoA and/or pinosylvin (pinosylvin metabolism) from cinnamoyl-CoA belongs to the plant specific polyketide synthases and is closely related to the chalcone synthase(s) (CHS) [PMID 2033084] [PMID 8083886]. However, and although both enzymes use the same condensation mechanism up to the tetraketide intermediate the ring closure is different leading to resveratrol via a aldol-type cyclization and decarboxylation (STS) and to naringenin chalcone by means of a Claisen-type cyclization (CHS) [PMID 11432743]. While chalcone synthase is present in most higher plants stilbene synthase has a much more resticted distribution in the plant kingdom. It has been demonstrated that CHS and STS share a high similarity on the DNA and protein level [PMID 2450022] and that the enzyme(s) activity and specificity can be altered by just a few changes on the nucleotide level [PMID 2200709] [PMID 2033084] [PMID 1400374] [PMID 8083886]. Stilbenes have been shown to possess a number of attributes that makes them a desirable compound class for genetic engineering. The introduction of stilbene synthase to plant species devoid of this enzymes leads to the formation of resveratrol [PMID 2103451] and its 3-O-glucosid (piceid) [PMID 8421520], at the same time diminishing the content of the antinutritive sinapate esters in Brassica napus [PMID 16160820] (sinapate ester biosynthesis) or enhancing the tolerance against the grapevine mold Botrytis cinera [PMID 11432907]. The often observed glucosylation of resveratrol has been discussed as protective measure to prevent molecules from enzymic oxidation and therefore extending the half-life of these compounds in the cell [PMID 12697026]. The increase or introduction of resveratrol and its derivatives in plants is highly beneficial for the human diet since stilbenes have been demonstrated to have cardioprotective effects and anticancer properties [PMID 15517885] [PMID 9127691]. About the pathway: Resveratrol is synthesized from p-coumaroyl-CoA and 3 molecules of malonyl-CoA. The enzyme stilbene (or resveratrol) synthase is not very specific and can also accept other CoA esters, aliphatic as well as aromatic ones as primers for poylyketide synthesis including substrates not being present in plants [PMID 12620343] [PMID 11432743]. It is therefore considered as one of the major generators of carbon skeleton diversity in natural products. A common observation for this type of reactions is the occurrence of derailment products such as bis-noryangonin and p-coumaroyltriacetic acid lactone. The formation of bis-noryangonin has been detected in most stilbene synthase catalyzed reactions [PMID 12620343] [PMID 11432743] and has been described as an artificial bye-product of the chalcone/stilbene synthase reaction after the addition of 2 malonyl-CoA [PMID 1155951]. However, the enzyme responsible for the catalysis of bisnoryangonin, i.e. styrylpyrone synthase has been partially purified from Equisetum arvense and demonstrated to be different from chalcone oder stilbene synthase. The enzyme also accepts with lower efficiency caffeoyl-CoA which leads to the formation of hispidin (hispidin) representing another styrylpyrone detected in this more primitive gametophyte. The formation of p-coumaroyltriacetic acid lactone is catalyzed by a novel enzyme distinct from stilbene synthase [PMID 10469148]. The enzyme converts p-coumaryl-CoA and 3 molecules of malonyl-CoA to a novel pyrone, a linear tetraketide which has been elongated but not cyclized, i.e. p-coumaroyltriacetate. The final cyclization to p-coumaryltriacetic acid lactone occurs spontaneously.
